Organism: Endobacterium cereale. Proteins placed by automatic annotation (unreviewed entries).

Sub-pathway: menaquinol from 1,4-dihydroxy-2-naphthoate
Step 2 of 2: demethylmenaquinone methyltransferase (EC 2.1.1.163); 2-methoxy-6-polyprenyl-1,4-benzoquinol methylase (EC 2.1.1.201). Genes: ubiE (GAO09_01545, A0A6A8A4N8)
  a 2-demethylmenaquinol + S-adenosyl-L-methionine = a menaquinol + S-adenosyl-L-homocysteine + H(+) [RHEA:42640]
  a 2-methoxy-6-(all-trans-polyprenyl)benzene-1,4-diol + S-adenosyl-L-methionine = a 5-methoxy-2-methyl-3-(all-trans-polyprenyl)benzene-1,4-diol + S-adenosyl-L-homocysteine + H(+) [RHEA:28286]

Pathway: menaquinone biosynthesis (quinol/quinone metabolism) in Endobacterium cereale.
